A KEGG organism pathway
Organism: Lacipirellula parvula (Prokaryotes > Bacteria > Planctomycetota > Lacipirellula)
Derived from the reference map by orthology, which does not show that the pathway is active here.

## Reactions
  1-Hydroxymethylnaphthalene => 1-Naphthaldehyde. 1-Hydroxymethylnaphthalene + NAD+ <=> 1-Naphthaldehyde + NADH + H+ (R06917, EC 1.1.1.1). Catalysed by alcohol dehydrogenase, propanol-preferring: PLANPX_1627, PLANPX_2762.
  (2-Naphthyl)methanol => 2-Naphthaldehyde. (2-Naphthyl)methanol + NAD+ <=> 2-Naphthaldehyde + NADH + H+ (R06927, EC 1.1.1.1). Catalysed by alcohol dehydrogenase, propanol-preferring: PLANPX_1627, PLANPX_2762.

The pathway described above: Naphthalene degradation - Lacipirellula parvula
KEGG pathway lpav00626
Class: Metabolism > Xenobiotics biodegradation and metabolism
